Nucleotide metabolism > pyrimidines > de novo biosynthesis > CTP synthetase (CTPS)
Spirodela polyrhiza, MapMan bin assignment (MapMan store resource 545)

Identifier: 6.2.1.6
Parent bin: Nucleotide metabolism > pyrimidines > de novo biosynthesis

Genes assigned to this bin (3):
- spipo3g0027300
- spipo8g0047000
- spipo26g0017300
